Organism: Vanilla planifolia
Source: MapMan bin assignment (PLAZA 5.0)

Genes assigned to this bin (1):
- HPP92_003629

MapMan bin: DNA damage response > mismatch repair (MMR) > MSH2-x mismatch repair heterodimer components > component MSH7
Identifier: 14.7.1.4
Parent bin: DNA damage response > mismatch repair (MMR) > MSH2-x mismatch repair heterodimer components
